CDP-diacylglycerol biosynthesis in Sulfuriferula multivorans

Class: Phospholipid metabolism. Proteins placed by automatic annotation (unreviewed entries).

Sub-pathway: CDP-diacylglycerol from sn-glycerol 3-phosphate
Step 3 of 3: phosphatidate cytidylyltransferase (EC 2.7.7.41). Genes: SFMTTN_2401 (A0A401JG41)
  a 1,2-diacyl-sn-glycero-3-phosphate + CTP + H(+) = a CDP-1,2-diacyl-sn-glycerol + diphosphate [RHEA:16229]
